Organism: Elaeis guineensis
Source: MapMan bin assignment (PLAZA 5.0)

Cuticular lipid formation (33):
p5.00_sc00002_p0300, p5.00_sc00003_p0005, p5.00_sc00006_p0172, p5.00_sc00015_p0111, p5.00_sc00016_p0191, p5.00_sc00017_p0172, p5.00_sc00018_p0168, p5.00_sc00019_p0132, p5.00_sc00028_p0077, p5.00_sc00034_p0096, p5.00_sc00042_p0025, p5.00_sc00058_p0078, p5.00_sc00073_p0037, p5.00_sc00076_p0076, p5.00_sc00076_p0078, p5.00_sc00083_p0076, p5.00_sc00083_p0077, p5.00_sc00084_p0033, p5.00_sc00084_p0036, p5.00_sc00088_p0024, p5.00_sc00088_p0025, p5.00_sc00095_p0021, p5.00_sc00097_p0012, p5.00_sc00116_p0044, p5.00_sc00144_p0009,
p5.00_sc00156_p0008, p5.00_sc00203_p0011, p5.00_sc00255_p0001, p5.00_sc00255_p0003, p5.00_sc00256_p0007, p5.00_sc00336_p0004, p5.00_sc00399_p0002, p5.00_sc00897_p0001

Alkyl-hydrocinnamate biosynthesis (3):
p5.00_sc00011_p0062, p5.00_sc00057_p0024, p5.00_sc00052_p0014

Biosynthesis regulation (3):
p5.00_sc00039_p0003 p5.00_sc00057_p0048 p5.00_sc05860_p0001

Export (5):
p5.00_sc00052_p0030 p5.00_sc00088_p0044 p5.00_sc00104_p0023 p5.00_sc00153_p0035 p5.00_sc00655_p0003

Polyester biosynthesis (5):
p5.00_sc00574_p0004 p5.00_sc00002_p0410 p5.00_sc00016_p0053 p5.00_sc00134_p0060 p5.00_sc00007_p0193

MapMan bin: Cell wall organisation > cutin and suberin
Identifier: 21.9
Parent bin: Cell wall organisation
Child terms with annotated genes: Cell wall organisation > cutin and suberin > cuticular lipid formation (33); Cell wall organisation > cutin and suberin > alkyl-hydrocinnamate biosynthesis (3); Cell wall organisation > cutin and suberin > biosynthesis regulation (3); Cell wall organisation > cutin and suberin > export (5); Cell wall organisation > cutin and suberin > cutin polyester biosynthesis (5)
